Nutrient uptake > metal homeostasis
Triticum aestivum, MapMan bin assignment (PLAZA 5.0)

Identifier: 25.4
Parent bin: Nutrient uptake
Child terms with annotated genes: Nutrient uptake > metal homeostasis > reduction-based strategy uptake (6); Nutrient uptake > metal homeostasis > iron (260); Nutrient uptake > metal homeostasis > copper (43)

Nutrient uptake > metal homeostasis > reduction-based strategy uptake (6):
- LOC123041749 (ferric reduction oxidase 2)
- LOC123045569 (ferric reduction oxidase 7, chloroplastic)
- LOC123053413 (ferric reduction oxidase 7, chloroplastic)
- LOC123054105 (ferric reduction oxidase 2)
- LOC123185808 (ferric reduction oxidase 2)
- LOC123189317 (ferric reduction oxidase 7, chloroplastic)

Nutrient uptake > metal homeostasis > iron (260):
LOC100270662 LOC100270663 LOC100270664 LOC100359390 LOC101290670 LOC123039364 LOC123040191 LOC123040470 LOC123040471 LOC123041329 LOC123041674 LOC123041725 LOC123042248 LOC123042435 LOC123042436 LOC123042699 LOC123042769 LOC123043227 LOC123043493 LOC123043598 LOC123044113 LOC123044620 LOC123045316 LOC123045688 LOC123046069
LOC123046076 LOC123046077 LOC123046180 LOC123046187 LOC123048357 LOC123048558 LOC123048559 LOC123049327 LOC123049645 LOC123050190 LOC123050592 LOC123051360 LOC123051400 LOC123051465 LOC123051994 LOC123052493 LOC123053151 LOC123053152 LOC123053561 LOC123053951 LOC123053956 LOC123053957 LOC123054061 LOC123054062 LOC123054063
LOC123054342 LOC123058649 LOC123058743 LOC123059244 LOC123059396 LOC123059397 LOC123059564 LOC123060391 LOC123060846 LOC123061834 LOC123063465 LOC123063466 LOC123066563 LOC123066692 LOC123066693 LOC123067953 LOC123069372 LOC123069429 LOC123070527 LOC123071285 LOC123072532 LOC123075701 LOC123075703 LOC123075704 LOC123075705
LOC123077933 LOC123078939 LOC123079629 LOC123082454 LOC123082455 LOC123082748 LOC123085162 LOC123085226 LOC123086324 LOC123087026 LOC123089885 LOC123090258 LOC123090260 LOC123090632 LOC123090934 LOC123091589 LOC123093608 LOC123093828 LOC123094224 LOC123094226 LOC123094228 LOC123094885 LOC123095965 LOC123096691 LOC123097678
LOC123098127 LOC123098240 LOC123099359 LOC123099361 LOC123099362 LOC123099871 LOC123100114 LOC123100473 LOC123102008 LOC123103681 LOC123106053 LOC123106176 LOC123106177 LOC123106818 LOC123108304 LOC123110121 LOC123111156 LOC123111406 LOC123111907 LOC123114191 LOC123115276 LOC123117632 LOC123118313 LOC123119129 LOC123121461
LOC123123678 LOC123127222 LOC123127330 LOC123127541 LOC123127689 LOC123127694 LOC123127871 LOC123127872 LOC123127953 LOC123130050 LOC123130088 LOC123130090 LOC123130292 LOC123130501 LOC123130503 LOC123130517 LOC123131325 LOC123131371 LOC123133287 LOC123133291 LOC123133299 LOC123133377 LOC123133380 LOC123133989 LOC123133995
LOC123135012 LOC123135099 LOC123135626 LOC123135727 LOC123136500 LOC123136823 LOC123137373 LOC123137577 LOC123137665 LOC123137768 LOC123137769 LOC123140815 LOC123140869 LOC123140871 LOC123141357 LOC123141358 LOC123141466 LOC123141550 LOC123141586 LOC123142182 LOC123143122 LOC123143210 LOC123143920 LOC123144159 LOC123144303
LOC123144899 LOC123144965 LOC123144966 LOC123145050 LOC123146117 LOC123147270 LOC123148662 LOC123149602 LOC123151714 LOC123151949 LOC123152262 LOC123152719 LOC123152821 LOC123154591 LOC123158275 LOC123162060 LOC123162744 LOC123162770 LOC123163714 LOC123166198 LOC123167844 LOC123168339 LOC123168684 LOC123181561 LOC123182223
LOC123182310 LOC123182400 LOC123182935 LOC123183230 LOC123184397 LOC123184597 LOC123185419 LOC123185930 LOC123186217 LOC123186359 LOC123186548 LOC123187039 LOC123187307 LOC123187403 LOC123187859 LOC123188376 LOC123189065 LOC123189454 LOC123189844 LOC123189847 LOC123189851 LOC123189852 LOC123189961 LOC123189963 LOC123189965
TraesCS2A03G0710000 TraesCS2B03G0790000 TraesCS2D03G0061000 TraesCS2D03G1154400 TraesCS3A03G0039500 TraesCS3A03G0039600 TraesCS3B03G0068400 TraesCS3B03G0154700 TraesCS3B03G0154800 TraesCS3D03G0028000 TraesCS3D03G0103600 TraesCS4A03G0117300 TraesCS4A03G0427000 TraesCS4A03G1013500 TraesCS4A03G1013600 TraesCS4B03G0640400 TraesCS4B03G0804900 TraesCS4B03G0869800 TraesCS4B03G0900100 TraesCS4B03G0996700 TraesCS4D03G0029900 TraesCS4D03G0720400 TraesCS4D03G0720600 TraesCS4D03G0767100 TraesCS5A03G1185100
TraesCS5A03G1293500 TraesCS5B03G1261000 TraesCS5B03G1261100 TraesCS5D03G0344400 TraesCS6A03G0075600 TraesCS6A03G0101300 TraesCS6B03G0599000 TraesCS7A03G1020000 TraesCS7B03G0860700 TraesCS7D03G0360500

Nutrient uptake > metal homeostasis > copper (43):
LOC123067953, LOC123160737, LOC123075705, LOC123059396, LOC123186359, LOC123143767, TraesCS3B03G0864800, LOC123075701, LOC123075703, LOC123132225, LOC123062192, LOC123066693, LOC123063465, LOC123059397, LOC123189170, LOC123075704, LOC123124804, LOC123107058, LOC123055357, LOC123063466, LOC123167505, LOC123068680, LOC123147771, TraesCS7B03G0860700, TraesCS7D03G0810000,
LOC123188205, LOC123072532, TraesCS7A03G1020000, TraesCS7B03G0683100, LOC123136262, LOC123181989, LOC123132471, LOC123041104, LOC123074815, LOC123042436, TraesCS2D03G1154400, LOC123148856, LOC123042435, LOC123066692, LOC123049107, LOC123041386, LOC123049373, TraesCS5B03G0557600
